Dimethylallyl diphosphate biosynthesis in Stutzerimonas zhaodongensis

Class: Isoprenoid biosynthesis. Proteins placed by automatic annotation (unreviewed entries).

Sub-pathway: dimethylallyl diphosphate from (2E)-4-hydroxy-3-methylbutenyl diphosphate
Step 1 of 1: 4-hydroxy-3-methylbut-2-enyl diphosphate reductase (EC 1.17.7.4). Genes: ispH (EA797_13570, A0A3M2HQ72)
  dimethylallyl diphosphate + 2 oxidized [2Fe-2S]-[ferredoxin] + H2O = (2E)-4-hydroxy-3-methylbut-2-enyl diphosphate + 2 reduced [2Fe-2S]-[ferredoxin] + 2 H(+) [RHEA:24825]
  isopentenyl diphosphate + 2 oxidized [2Fe-2S]-[ferredoxin] + H2O = (2E)-4-hydroxy-3-methylbut-2-enyl diphosphate + 2 reduced [2Fe-2S]-[ferredoxin] + 2 H(+) [RHEA:24488]
